Tricarboxylic acid cycle in Tritonibacter aquimaris

Class: Carbohydrate metabolism. Proteins placed by automatic annotation (unreviewed entries).

Sub-pathway: isocitrate from oxaloacetate
Step 1 of 2: citrate synthase (unknown stereospecificity) (EC 2.3.3.16); citrate (Si)-synthase (EC 2.3.3.1). Genes: gltA (GG681_02825, A0A844AJL8)
  oxaloacetate + acetyl-CoA + H2O = citrate + CoA + H(+) [RHEA:16845]

Sub-pathway: succinate from succinyl-CoA (ligase route)
Step 1 of 1: succinate--CoA ligase (ADP-forming) (EC 6.2.1.5); succinate--CoA ligase (GDP-forming) (EC 6.2.1.4). Genes: sucD (GG681_06755, A0A844AYU0)
  succinate + ATP + CoA = succinyl-CoA + ADP + phosphate [RHEA:17661]
  GTP + succinate + CoA = succinyl-CoA + GDP + phosphate [RHEA:22120]
Step 1 of 1: succinate--CoA ligase (ADP-forming) (EC 6.2.1.5); succinate--CoA ligase (GDP-forming) (EC 6.2.1.4); malate--CoA ligase (EC 6.2.1.9). Genes: sucC (GG681_06750, A0A844AL20)
  succinate + ATP + CoA = succinyl-CoA + ADP + phosphate [RHEA:17661]
  GTP + succinate + CoA = succinyl-CoA + GDP + phosphate [RHEA:22120]
  (S)-malate + ATP + CoA = (S)-malyl-CoA + ADP + phosphate [RHEA:26193]

Sub-pathway: fumarate from succinate (eukaryal route)
Step 1 of 1: succinate dehydrogenase (EC 1.3.5.1). Genes: GG681_06700 (A0A844AL18), sdhB (GG681_06695, A0A844AV90)
  a quinone + succinate = fumarate + a quinol [RHEA:40523]

Sub-pathway: (S)-malate from fumarate
Step 1 of 1: fumarate hydratase (EC 4.2.1.2). Genes: fumC (GG681_01530, A0A844AQM8)
  (S)-malate = fumarate + H2O [RHEA:12460]

Not placed at a step:
Other members. Genes: sdhD (GG681_06705, A0A844AYT1)
